One subsystem of EMBL GEMs Neorhizobium galegae bv orientalis str HAMBI 540, a genome-scale metabolic model of Neorhizobium galegae bv orientalis str HAMBI 540: 6 reactions and 12 genes.
The model file names no subsystems; reactions are grouped by the subsystem or pathway that their identifiers have in BiGG, VMH, KEGG or MetaCyc, so a group may be only a fragment of its pathway.

1. Methylglyoxal synthase, EC 4.2.3.3
   Dihydroxyacetone phosphate => Methylglyoxal + Phosphate  (cytosol)
   Genes: WP_007758050.1 or WP_038585090.1 (can also be spontaneous)

2. Aldose reductase (methylglyoxal), EC 1.1.1.-
   H+ + Methylglyoxal + NADPH => Acetol + NADP+  (cytosol)
   Genes: WP_038584712.1 or WP_038584716.1 or WP_038587253.1 or WP_038587450.1

3. D-Lactaldehyde:NAD+ 1-oxidoreductase, EC 1.1.1.79
   H+ + Methylglyoxal + NADH => D-Lactaldehyde + NAD+  (cytosol)
   Genes: WP_080725060.1

4. Lacaldehyde reductase (R-propane-1,2-diol forming), EC 1.1.1.77
   H+ + D-Lactaldehyde + NADH <=> (R)-Propane-1,2-diol + NAD+  (cytosol)
   Genes: WP_041364879.1

5. Lactoylglutathione lyase, EC 4.4.1.5
   Reduced glutathione + Methylglyoxal => (R)-S-Lactoylglutathione  (cytosol)
   Genes: WP_038586295.1 or WP_041366007.1

6. Hydroxyacylglutathione hydrolase, EC 3.1.2.6
   H2O + (R)-S-Lactoylglutathione => Reduced glutathione + H+ + D-Lactate  (cytosol)
   Genes: WP_038588285.1 or WP_051909814.1

Subsystem: Methylglyoxal Metabolism